Aminoacyl-tRNA biosynthesis - Pectobacterium parvum
KEGG pathway ppav00970
Organism: Pectobacterium parvum (Prokaryotes > Bacteria > Enterobacteria > Pectobacterium)
Derived from the reference map by orthology, which does not show that the pathway is active here.
Class: Genetic Information Processing > Translation

## Reactions
* L-Tyrosine => L-Tyrosyl-tRNA(Tyr). ATP + L-Tyrosine + tRNA(Tyr) <=> AMP + Diphosphate + L-Tyrosyl-tRNA(Tyr) (R02918, EC 6.1.1.1). Catalysed by tyrosyl-tRNA synthetase: tyrS (LOZ86_11970).
* L-Alanine => L-Alanyl-tRNA. ATP + L-Alanine + tRNA(Ala) <=> AMP + Diphosphate + L-Alanyl-tRNA (R03038, EC 6.1.1.7). Catalysed by alanyl-tRNA synthetase: alaS (LOZ86_16735).
* L-Arginine => L-Arginyl-tRNA(Arg). ATP + L-Arginine + tRNA(Arg) <=> AMP + Diphosphate + L-Arginyl-tRNA(Arg) (R03646, EC 6.1.1.19). Catalysed by arginyl-tRNA synthetase: argS (LOZ86_09305).
* L-Asparagine => L-Asparaginyl-tRNA(Asn). ATP + L-Asparagine + tRNA(Asn) <=> AMP + Diphosphate + L-Asparaginyl-tRNA(Asn) (R03648, EC 6.1.1.22). Catalysed by asparaginyl-tRNA synthetase: asnS (LOZ86_12445).
* L-Cysteine => L-Cysteinyl-tRNA(Cys). ATP + L-Cysteine + tRNA(Cys) <=> AMP + Diphosphate + L-Cysteinyl-tRNA(Cys) (R03650, EC 6.1.1.16). Catalysed by cysteinyl-tRNA synthetase: cysS (LOZ86_14695).
* L-Glutamine => Glutaminyl-tRNA. ATP + L-Glutamine + tRNA(Gln) <=> AMP + Diphosphate + Glutaminyl-tRNA (R03652, EC 6.1.1.18). Catalysed by glutaminyl-tRNA synthetase: glnS (LOZ86_06600).
* Glycine => Glycyl-tRNA(Gly). ATP + Glycine + tRNA(Gly) <=> AMP + Diphosphate + Glycyl-tRNA(Gly) (R03654, EC 6.1.1.14). Catalysed by glycyl-tRNA synthetase alpha chain: glyQ (LOZ86_01185); glycyl-tRNA synthetase beta chain: glyS (LOZ86_01190).
* L-Histidine => L-Histidyl-tRNA(His). ATP + L-Histidine + tRNA(His) <=> AMP + Diphosphate + L-Histidyl-tRNA(His) (R03655, EC 6.1.1.21). Catalysed by histidyl-tRNA synthetase: hisS (LOZ86_15080).
* L-Isoleucine => L-Isoleucyl-tRNA(Ile). ATP + L-Isoleucine + tRNA(Ile) <=> AMP + Diphosphate + L-Isoleucyl-tRNA(Ile) (R03656, EC 6.1.1.5). Catalysed by isoleucyl-tRNA synthetase: ileS (LOZ86_18450).
* L-Leucine => L-Leucyl-tRNA. ATP + L-Leucine + tRNA(Leu) <=> AMP + Diphosphate + L-Leucyl-tRNA (R03657, EC 6.1.1.4). Catalysed by leucyl-tRNA synthetase: leuS (LOZ86_06480).
* L-Lysine => L-Lysyl-tRNA. ATP + L-Lysine + tRNA(Lys) <=> AMP + Diphosphate + L-Lysyl-tRNA (R03658, EC 6.1.1.6). Catalysed by lysyl-tRNA synthetase, class II: lysS (LOZ86_03775).
* L-Methionine => L-Methionyl-tRNA. ATP + L-Methionine + tRNA(Met) <=> AMP + Diphosphate + L-Methionyl-tRNA (R03659, EC 6.1.1.10). Catalysed by methionyl-tRNA synthetase: metG (LOZ86_06985).
* L-Methionyl-tRNA + 10-Formyltetrahydrofolate <=> Tetrahydrofolate + N-Formylmethionyl-tRNA (R03940, EC 2.1.2.9). Catalysed by methionyl-tRNA formyltransferase: fmt (LOZ86_03400).
* L-Phenylalanine => L-Phenylalanyl-tRNA(Phe). ATP + L-Phenylalanine + tRNA(Phe) <=> AMP + Diphosphate + L-Phenylalanyl-tRNA(Phe) (R03660, EC 6.1.1.20). Catalysed by phenylalanyl-tRNA synthetase alpha chain: pheS (LOZ86_09555); phenylalanyl-tRNA synthetase beta chain: pheT (LOZ86_09560).
* L-Proline => L-Prolyl-tRNA(Pro). ATP + L-Proline + tRNA(Pro) <=> AMP + Diphosphate + L-Prolyl-tRNA(Pro) (R03661, EC 6.1.1.15). Catalysed by prolyl-tRNA synthetase: proS (LOZ86_05650).
* L-Serine => L-Seryl-tRNA(Ser). ATP + L-Serine + tRNA(Ser) <=> AMP + Diphosphate + L-Seryl-tRNA(Ser) (R03662, EC 6.1.1.11). Catalysed by seryl-tRNA synthetase: serS (LOZ86_12745).
* L-Threonine => L-Threonyl-tRNA(Thr). ATP + L-Threonine + tRNA(Thr) <=> AMP + Diphosphate + L-Threonyl-tRNA(Thr) (R03663, EC 6.1.1.3). Catalysed by threonyl-tRNA synthetase: thrS (LOZ86_09530), LOZ86_09870.
* L-Tryptophan => L-Tryptophanyl-tRNA(Trp). ATP + L-Tryptophan + tRNA(Trp) <=> AMP + Diphosphate + L-Tryptophanyl-tRNA(Trp) (R03664, EC 6.1.1.2). Catalysed by tryptophanyl-tRNA synthetase: trpS (LOZ86_02940).
* L-Valine => L-Valyl-tRNA(Val). ATP + L-Valine + tRNA(Val) <=> AMP + Diphosphate + L-Valyl-tRNA(Val) (R03665, EC 6.1.1.9). Catalysed by valyl-tRNA synthetase: LOZ86_19180.
* L-Aspartate => L-Aspartyl-tRNA(Asp). tRNA(Asp) + L-Aspartate + ATP <=> L-Aspartyl-tRNA(Asp) + Diphosphate + AMP (R05577, EC 6.1.1.12). Catalysed by aspartyl-tRNA synthetase: aspS (LOZ86_09345).
* L-Glutamate => L-Glutamyl-tRNA(Glu). tRNA(Glu) + L-Glutamate + ATP <=> L-Glutamyl-tRNA(Glu) + Diphosphate + AMP (R05578, EC 6.1.1.17). Catalysed by glutamyl-tRNA synthetase: gltX (LOZ86_05995).
* L-Serine => L-Seryl-tRNA(Sec). ATP + L-Serine + tRNA(Sec) <=> AMP + Diphosphate + L-Seryl-tRNA(Sec) (R08218, EC 6.1.1.11). Catalysed by seryl-tRNA synthetase: serS.

## Other genes on the map
* LOZ86_06005: tRNA-Ala [K14218]
* LOZ86_06010: tRNA-Ala [K14218]
* LOZ86_00790: tRNA-Ala [K14218]
* LOZ86_03455: tRNA-Ala [K14218]
* LOZ86_16320: tRNA-Ala [K14218]
* LOZ86_02310: tRNA-Arg [K14219]
* LOZ86_07400: tRNA-Arg [K14219]
* LOZ86_16710: tRNA-Arg [K14219]
* LOZ86_16715: tRNA-Arg [K14219]
* LOZ86_16720: tRNA-Arg [K14219]
* LOZ86_14480: tRNA-Arg [K14219]
* LOZ86_07365: tRNA-Asn [K14220]
* LOZ86_08410: tRNA-Asn [K14220]
* LOZ86_13590: tRNA-Asn [K14220]
* LOZ86_02105: tRNA-Asp [K14221]
* LOZ86_05705: tRNA-Asp [K14221]
* LOZ86_05740: tRNA-Asp [K14221]
* LOZ86_13935: tRNA-Cys [K14222]
* LOZ86_06555: tRNA-Gln [K14223]
* LOZ86_06560: tRNA-Gln [K14223]
* LOZ86_06545: tRNA-Gln [K14223]
* LOZ86_01895: tRNA-Glu [K14224]
* LOZ86_02090: tRNA-Glu [K14224]
* LOZ86_05690: tRNA-Glu [K14224]
* LOZ86_20755: tRNA-Glu [K14224]
* LOZ86_03615: tRNA-Gly [K14225]
* LOZ86_03620: tRNA-Gly [K14225]
* LOZ86_03815: tRNA-Gly [K14225]
* LOZ86_13940: tRNA-Gly [K14225]
* LOZ86_01940: tRNA-Gly [K14225]
* LOZ86_03790: tRNA-Gly [K14225]
* LOZ86_02315: tRNA-His [K14226]
* LOZ86_00785: tRNA-Ile [K14227]
* LOZ86_03450: tRNA-Ile [K14227]
* LOZ86_16325: tRNA-Ile [K14227]
* LOZ86_04065: tRNA-Leu [K14228]
* LOZ86_19205: tRNA-Leu [K14228]
* LOZ86_02320: tRNA-Leu [K14228]
* LOZ86_04010: tRNA-Leu [K14228]
* LOZ86_04015: tRNA-Leu [K14228]
* LOZ86_04020: tRNA-Leu [K14228]
* LOZ86_13930: tRNA-Leu [K14228]
* LOZ86_06565: tRNA-Leu [K14228]
* LOZ86_05975: tRNA-Lys [K14229]
* LOZ86_06805: tRNA-Lys [K14229]
* LOZ86_06810: tRNA-Lys [K14229]
* LOZ86_07345: tRNA-Lys [K14229]
* LOZ86_03855: tRNA-Met [K14230]
* LOZ86_06550: tRNA-Met [K14230]
* LOZ86_06570: tRNA-Met [K14230]
* LOZ86_17025: tRNA-Met [K14230]
* LOZ86_17030: tRNA-Met [K14230]
* LOZ86_17035: tRNA-Met [K14230]
* LOZ86_04185: tRNA-Ile [K14230]
* LOZ86_17230: tRNA-Phe [K14231]
* LOZ86_19630: tRNA-Phe [K14231]
* LOZ86_13180: tRNA-Pro [K14232]
* LOZ86_00940: tRNA-Pro [K14232]
* LOZ86_02325: tRNA-Pro [K14232]
* LOZ86_06950: tRNA-Ser [K14233]
* LOZ86_08895: tRNA-Ser [K14233]
* LOZ86_16725: tRNA-Ser [K14233]
* LOZ86_08780: tRNA-Ser [K14233]
* LOZ86_09255: tRNA-Ser [K14233]
* LOZ86_16030: tRNA-Thr [K14234]
* LOZ86_01930: tRNA-Thr [K14234]
* LOZ86_01945: tRNA-Thr [K14234]
* LOZ86_16305: tRNA-Thr [K14234]
* LOZ86_02110: tRNA-Trp [K14235]
* LOZ86_01935: tRNA-Tyr [K14236]
* LOZ86_10230: tRNA-Tyr [K14236]
* LOZ86_05980: tRNA-Val [K14237]
* LOZ86_05985: tRNA-Val [K14237]
* LOZ86_05990: tRNA-Val [K14237]
* LOZ86_12050: tRNA-Val [K14237]
* LOZ86_12085: tRNA-Val [K14237]
